Pathway: Galactose metabolism - Enterococcus durans
KEGG pathway edu00052
Organism: Enterococcus durans (Prokaryotes > Bacteria > Bacilli > Enterococcus)
Projected from a reference pathway through KEGG orthologs, so not all of it need apply to this organism.
Only part of this genome's gene assignments is listed here.
Class: Metabolism > Carbohydrate metabolism

[Galactose degradation, Leloir pathway, galactose => alpha-D-glucose-1P (module M00632, complete in this genome)]
1. D-Galactose <=> alpha-D-Galactose (R10619, EC 5.1.3.3). Catalysed by aldose 1-epimerase: LIU_00025.
2. alpha-D-Galactose => alpha-D-Galactose 1-phosphate. ATP + alpha-D-Galactose <=> ADP + alpha-D-Galactose 1-phosphate (R01092, EC 2.7.1.6). Catalysed by galactokinase: LIU_03775.
3. alpha-D-Galactose 1-phosphate + UDP-glucose <=> UDP-alpha-D-galactose + D-Glucose 1-phosphate. UDP-glucose + alpha-D-Galactose 1-phosphate <=> D-Glucose 1-phosphate + UDP-alpha-D-galactose (R00955, EC 2.7.7.12). Catalysed by UDPglucose--hexose-1-phosphate uridylyltransferase: LIU_09895.
4. UDP-alpha-D-galactose <=> UDP-glucose. UDP-glucose <=> UDP-alpha-D-galactose (R00291, EC 5.1.3.2). Catalysed by UDP-glucose 4-epimerase: LIU_05520, LIU_09900.

[Further reactions]
* D-Galactonate => 2-Dehydro-3-deoxy-D-galactonate. D-Galactonate <=> 2-Dehydro-3-deoxy-D-galactonate + H2O (R03033, EC 4.2.1.6). Catalysed by galactonate dehydratase: LIU_13690.
* D-Tagatose 6-phosphate <=> D-Tagatose 1,6-bisphosphate. D-Tagatose 6-phosphate + ATP <=> D-Tagatose 1,6-bisphosphate + ADP (R03236, EC 2.7.1.11). Catalysed by 6-phosphofructokinase 1: LIU_05945.
* D-Tagatose 1,6-bisphosphate <=> Glycerone phosphate + D-Glyceraldehyde 3-phosphate (R01069, EC 4.1.2.40). Catalysed by tagatose 1,6-diphosphate aldolase: LIU_03050, LIU_10565.
* D-Tagatose 6-phosphate <=> D-Tagatose 1,6-bisphosphate. CTP + D-Tagatose 6-phosphate <=> CDP + D-Tagatose 1,6-bisphosphate (R03237, EC 2.7.1.11). Catalysed by 6-phosphofructokinase 1: LIU_05945.
* D-Tagatose 6-phosphate <=> D-Tagatose 1,6-bisphosphate. UTP + D-Tagatose 6-phosphate <=> UDP + D-Tagatose 1,6-bisphosphate (R03238, EC 2.7.1.11). Catalysed by 6-phosphofructokinase 1: LIU_05945.
* D-Tagatose 6-phosphate <=> D-Tagatose 1,6-bisphosphate. ITP + D-Tagatose 6-phosphate <=> IDP + D-Tagatose 1,6-bisphosphate (R03239, EC 2.7.1.11). Catalysed by 6-phosphofructokinase 1: LIU_05945.
* Galactitol => Galactitol 1-phosphate. Galactitol + Protein N(pi)-phospho-L-histidine <=> Galactitol 1-phosphate + Protein histidine (R05570, EC 2.7.1.200). Catalysed by galactitol PTS system EIIA component: LIU_13705; galactitol PTS system EIIB component: LIU_13700; galactitol PTS system EIIC component: LIU_13695.
* alpha-D-Glucose <=> alpha-D-Glucose 6-phosphate. ATP + alpha-D-Glucose <=> ADP + alpha-D-Glucose 6-phosphate (R01786, EC 2.7.1.2). Catalysed by glucokinase: LIU_09930.
* Lactose => Lactose 6'-phosphate. Protein N(pi)-phospho-L-histidine + Lactose <=> Protein histidine + Lactose 6'-phosphate (R04393, EC 2.7.1.207). Catalysed by lactose PTS system EIIA component: LIU_03055; lactose PTS system EIICB component: LIU_03060.
* Lactose 6'-phosphate => D-Galactose 6-phosphate. Lactose 6'-phosphate + H2O <=> beta-D-Glucose + D-Galactose 6-phosphate (R03256, EC 3.2.1.85). Catalysed by 6-phospho-beta-galactosidase: LIU_03065.
* D-Galactose 6-phosphate <=> D-Tagatose 6-phosphate (R03240, EC 5.3.1.26). Catalysed by galactose-6-phosphate isomerase: LIU_03040.
* Galactan => D-Galactose. Galactan + H2O <=> D-Galactose + Galactan (R01105, EC 3.2.1.23). Catalysed by beta-galactosidase: LIU_09340.
* alpha-D-Galactosyl-(1->3)-1D-myo-inositol <=> D-Galactose + myo-Inositol. alpha-D-Galactosyl-(1->3)-1D-myo-inositol + H2O <=> myo-Inositol + D-Galactose (R01194, EC 3.2.1.22). Catalysed by alpha-galactosidase: LIU_09235.
* Raffinose => Sucrose. Raffinose + H2O <=> D-Galactose + Sucrose (R01103, EC 3.2.1.22). Catalysed by alpha-galactosidase: LIU_09235.
* Sucrose => D-Glucose + D-Fructose. Sucrose + H2O <=> D-Fructose + D-Glucose (R00801, EC 3.2.1.20). Catalysed by alpha-glucosidase: LIU_08240.
* Melibiose => D-Galactose + D-Glucose. Melibiose + H2O <=> D-Galactose + D-Glucose (R01101, EC 3.2.1.22). Catalysed by alpha-galactosidase: LIU_09235.
* Stachyose => D-Galactose + Raffinose. Stachyose + H2O <=> Raffinose + D-Galactose (R03634, EC 3.2.1.22). Catalysed by alpha-galactosidase: LIU_09235.
* D-Gal alpha 1->6D-Gal alpha 1->6D-Glucose => Melibiose + D-Galactose. D-Gal alpha 1->6D-Gal alpha 1->6D-Glucose + H2O <=> D-Galactose + Melibiose (R05549, EC 3.2.1.22). Catalysed by alpha-galactosidase: LIU_09235.
* D-Glucose 1-phosphate <=> UDP-glucose. UTP + D-Glucose 1-phosphate <=> Diphosphate + UDP-glucose (R00289, EC 2.7.7.9). Catalysed by UTP--glucose-1-phosphate uridylyltransferase: LIU_10860, LIU_12195.
* D-Glucose 1-phosphate <=> alpha-D-Glucose 6-phosphate (R00959, EC 5.4.2.2). Catalysed by phosphoglucomutase: LIU_10730.
* 3-beta-D-Galactosyl-sn-glycerol <=> Glycerol + D-Galactose. 3-beta-D-Galactosyl-sn-glycerol + H2O <=> D-Galactose + Glycerol (R01104, EC 3.2.1.22). Catalysed by alpha-galactosidase: LIU_09235.
* Epimelibiose <=> D-Mannose + D-Galactose. Epimelibiose + H2O <=> D-Mannose + D-Galactose (R01329, EC 3.2.1.22). Catalysed by alpha-galactosidase: LIU_09235.
* Melibiitol <=> D-Sorbitol + D-Galactose. Melibiitol + H2O <=> D-Sorbitol + D-Galactose (R02926, EC 3.2.1.22). Catalysed by alpha-galactosidase: LIU_09235.
* D-Galactosamine 6-phosphate => D-Tagatose 6-phosphate. D-Galactosamine 6-phosphate + H2O <=> D-Tagatose 6-phosphate + Ammonia (R08365, EC 3.5.99.-). Catalysed by D-galactosamine 6-phosphate deaminase/isomerase: agaS (LIU_10570).

[Modules complete in this genome]
* Galactose degradation, Leloir pathway, galactose => alpha-D-glucose-1P (M00632)
* UDP-Gal biosynthesis, Gal => UDP-Gal (M00554)
